Organism: Frankia alni ACN14a. Proteins placed by automatic annotation (unreviewed entries).

Sub-pathway: glycine from L-serine
Step 1 of 1: glycine hydroxymethyltransferase (EC 2.1.2.1). Genes: glyA (FRAAL5942, Q0RDA3), glyA (FRAAL1125, Q0RRM8)
  (6R)-5,10-methylene-5,6,7,8-tetrahydrofolate + glycine + H2O = (6S)-5,6,7,8-tetrahydrofolate + L-serine [RHEA:15481]

Pathway: glycine biosynthesis (amino-acid biosynthesis) in Frankia alni ACN14a.
